A KEGG organism pathway
Organism: Lactobacillus panisapium (Prokaryotes > Bacteria > Bacilli > Lactobacillus)
Genes are placed on KEGG's reference pathway by orthology. The organism may not use every step.

[Reaction sequence 1]
1. Acetyl-CoA <=> Acetyl phosphate. Acetyl-CoA + Orthophosphate <=> CoA + Acetyl phosphate (R00230, EC 2.3.1.8). Catalysed by phosphate acetyltransferase: pta (GYM71_03885).
2. Acetyl phosphate <=> Acetate. ATP + Acetate <=> ADP + Acetyl phosphate (R00315, EC 2.7.2.1). Catalysed by acetate kinase: GYM71_04070.

[Further reactions]
  Phosphoenolpyruvate => Pyruvate. ATP + Pyruvate <=> ADP + Phosphoenolpyruvate (R00200, EC 2.7.1.40). Catalysed by pyruvate kinase: pyk (GYM71_04780).
  Pyruvate => Acetyl phosphate. Pyruvate + Orthophosphate + Oxygen <=> Acetyl phosphate + Hydrogen peroxide + CO2 (R00207, EC 1.2.3.3). Catalysed by pyruvate oxidase: spxB (GYM71_10255).
  Acetyl phosphate => Acetate. Acetyl phosphate + H2O <=> Acetate + Orthophosphate (R00317, EC 3.6.1.7). Catalysed by acylphosphatase: GYM71_06695.
  Acetyl-CoA => Acetoacetyl-CoA. 2 Acetyl-CoA <=> CoA + Acetoacetyl-CoA (R00238, EC 2.3.1.9). Catalysed by acetyl-CoA C-acetyltransferase: GYM71_03465.
  Acetyl-CoA => Malonyl-CoA. ATP + Acetyl-CoA + HCO3- <=> ADP + Orthophosphate + Malonyl-CoA (R00742, EC 6.4.1.2). Catalysed by acetyl-CoA carboxylase, biotin carboxylase subunit: GYM71_08410; acetyl-CoA carboxylase carboxyl transferase subunit alpha: GYM71_08400; acetyl-CoA carboxylase carboxyl transferase subunit beta: GYM71_08405; acetyl-CoA carboxylase biotin carboxyl carrier protein: accB (GYM71_08420).
  (R)-Lactate <=> Pyruvate. (R)-Lactate + NAD+ <=> Pyruvate + NADH + H+ (R00704, EC 1.1.1.28). Catalysed by D-lactate dehydrogenase: GYM71_00515, GYM71_03340.
  Phosphoenolpyruvate => Pyruvate. Nucleoside triphosphate + Pyruvate <=> NDP + Phosphoenolpyruvate (R02320, EC 2.7.1.40). Catalysed by pyruvate kinase: pyk.
  (S)-Malate <=> Fumarate. (S)-Malate <=> Fumarate + H2O (R01082, EC 4.2.1.2). Catalysed by fumarate hydratase, class II: GYM71_05380.
  (S)-Malate => (S)-Lactate. (S)-Malate <=> (S)-Lactate + CO2 (R11074, EC 4.1.1.101). Catalysed by malolactic enzyme: GYM71_01915.
  (S)-Lactate <=> Pyruvate. (S)-Lactate + NAD+ <=> Pyruvate + NADH + H+ (R00703, EC 1.1.1.27). Catalysed by L-lactate dehydrogenase: GYM71_01750, GYM71_05370, GYM71_08110.
  (R)-S-Lactoylglutathione <=> Methylglyoxal. (R)-S-Lactoylglutathione <=> Glutathione + Methylglyoxal (R02530, EC 4.4.1.5). Catalysed by lactoylglutathione lyase: GYM71_08330.

This pathway is Pyruvate metabolism - Lactobacillus panisapium.
KEGG pathway lpai00620
Class: Metabolism > Carbohydrate metabolism

[Modules complete in this genome]
  Phosphate acetyltransferase-acetate kinase pathway, acetyl-CoA => acetate (M00579)
